IMP biosynthesis via de novo pathway in Methanococcoides vulcani

Class: Purine metabolism. Proteins placed by automatic annotation (unreviewed entries).

Sub-pathway: N(1)-(5-phospho-D-ribosyl)glycinamide from 5-phospho-alpha-D-ribose 1-diphosphate
Step 1 of 2: amidophosphoribosyltransferase (EC 2.4.2.14). Genes: purF (SAMN04488587_1029, A0A1H9ZCT5)
  5-phospho-beta-D-ribosylamine + L-glutamate + diphosphate = 5-phospho-alpha-D-ribose 1-diphosphate + L-glutamine + H2O [RHEA:14905]
Step 2 of 2: phosphoribosylamine--glycine ligase (EC 6.3.4.13). Genes: purD (SAMN04488587_0630, A0A1H9YK35)
  5-phospho-beta-D-ribosylamine + glycine + ATP = N(1)-(5-phospho-beta-D-ribosyl)glycinamide + ADP + phosphate + H(+) [RHEA:17453]

Sub-pathway: N(2)-formyl-N(1)-(5-phospho-D-ribosyl)glycinamide from N(1)-(5-phospho-D-ribosyl)glycinamide (10-formyl THF route)
Step 1 of 1: phosphoribosylglycinamide formyltransferase 1 (EC 2.1.2.2). Genes: SAMN04488587_0757 (A0A1H9Z0W4)
  N(1)-(5-phospho-beta-D-ribosyl)glycinamide + (6R)-10-formyltetrahydrofolate = N(2)-formyl-N(1)-(5-phospho-beta-D-ribosyl)glycinamide + (6S)-5,6,7,8-tetrahydrofolate + H(+) [RHEA:15053]

Sub-pathway: 5-amino-1-(5-phospho-D-ribosyl)imidazole from N(2)-formyl-N(1)-(5-phospho-D-ribosyl)glycinamide
Step 1 of 2: phosphoribosylformylglycinamidine synthase (EC 6.3.5.3). Genes: purL (SAMN04488587_0936, A0A1H9Z8L3), purS (SAMN04488587_2313, A0A1I0BRC9)
  N(2)-formyl-N(1)-(5-phospho-beta-D-ribosyl)glycinamide + L-glutamine + ATP + H2O = 2-formamido-N(1)-(5-O-phospho-beta-D-ribosyl)acetamidine + L-glutamate + ADP + phosphate + H(+) [RHEA:17129]
Step 1 of 2: phosphoribosylformylglycinamidine synthase (EC 6.3.5.3); glutaminase (EC 3.5.1.2). Genes: purQ (SAMN04488587_2314, A0A1I0BR57)
  N(2)-formyl-N(1)-(5-phospho-beta-D-ribosyl)glycinamide + L-glutamine + ATP + H2O = 2-formamido-N(1)-(5-O-phospho-beta-D-ribosyl)acetamidine + L-glutamate + ADP + phosphate + H(+) [RHEA:17129]
  L-glutamine + H2O = L-glutamate + NH4(+) [RHEA:15889]
Step 2 of 2: phosphoribosylformylglycinamidine cyclo-ligase (EC 6.3.3.1). Genes: purM (SAMN04488587_0856, A0A1H9Z6E5)
  2-formamido-N(1)-(5-O-phospho-beta-D-ribosyl)acetamidine + ATP = 5-amino-1-(5-phospho-beta-D-ribosyl)imidazole + ADP + phosphate + H(+) [RHEA:23032]

Sub-pathway: 5-amino-1-(5-phospho-D-ribosyl)imidazole-4-carboxylate from 5-amino-1-(5-phospho-D-ribosyl)imidazole (N5-CAIR route)
Step 2 of 2: 5-(carboxyamino)imidazole ribonucleotide mutase (EC 5.4.99.18). Genes: purE (SAMN04488587_2222, A0A1I0BMW2)
  5-carboxyamino-1-(5-phospho-D-ribosyl)imidazole + H(+) = 5-amino-1-(5-phospho-D-ribosyl)imidazole-4-carboxylate [RHEA:13193]

Sub-pathway: 5-amino-1-(5-phospho-D-ribosyl)imidazole-4-carboxamide from 5-amino-1-(5-phospho-D-ribosyl)imidazole-4-carboxylate
Step 1 of 2: phosphoribosylaminoimidazolesuccinocarboxamide synthase (EC 6.3.2.6). Genes: purC (SAMN04488587_0927, A0A1H9Z8A4)
  5-amino-1-(5-phospho-D-ribosyl)imidazole-4-carboxylate + L-aspartate + ATP = (2S)-2-[5-amino-1-(5-phospho-beta-D-ribosyl)imidazole-4-carboxamido]succinate + ADP + phosphate + 2 H(+) [RHEA:22628]
Step 2 of 2: adenylosuccinate lyase (EC 4.3.2.2). Genes: SAMN04488587_0538 (A0A1H9YG75)
  N(6)-(1,2-dicarboxyethyl)-AMP = fumarate + AMP [RHEA:16853]
  (2S)-2-[5-amino-1-(5-phospho-beta-D-ribosyl)imidazole-4-carboxamido]succinate = 5-amino-1-(5-phospho-beta-D-ribosyl)imidazole-4-carboxamide + fumarate [RHEA:23920]

Sub-pathway: 5-formamido-1-(5-phospho-D-ribosyl)imidazole-4-carboxamide from 5-amino-1-(5-phospho-D-ribosyl)imidazole-4-carboxamide (formate route)
Step 1 of 1: formate--phosphoribosylaminoimidazolecarboxamide ligase (EC 6.3.4.23). Genes: purP (SAMN04488587_1741, A0A1I0APF4)
  5-amino-1-(5-phospho-beta-D-ribosyl)imidazole-4-carboxamide + formate + ATP = 5-formamido-1-(5-phospho-D-ribosyl)imidazole-4-carboxamide + ADP + phosphate [RHEA:24836]

Not placed at a step:
Other members. Genes: SAMN04488587_0798 (A0A1H9Z110)
